Isopentenyl diphosphate biosynthesis via DXP pathway in Nakamurella multipartita DSM 44233

Class: Isoprenoid biosynthesis. Proteins placed by automatic annotation (unreviewed entries).

Sub-pathway: isopentenyl diphosphate from 1-deoxy-D-xylulose 5-phosphate
Step 1 of 6: 1-deoxy-D-xylulose-5-phosphate reductoisomerase (EC 1.1.1.267). Genes: dxr (Namu_2183, C8XJ95)
  2-C-methyl-D-erythritol 4-phosphate + NADP(+) = 1-deoxy-D-xylulose 5-phosphate + NADPH + H(+) [RHEA:13717]
Step 3 of 6: 4-(cytidine 5'-diphospho)-2-C-methyl-D-erythritol kinase (EC 2.7.1.148). Genes: ispE (Namu_4555, C8X6T6)
  4-CDP-2-C-methyl-D-erythritol + ATP = 4-CDP-2-C-methyl-D-erythritol 2-phosphate + ADP + H(+) [RHEA:18437]
Step 4 of 6: 2-C-methyl-D-erythritol 2,4-cyclodiphosphate synthase (EC 4.6.1.12); 2-C-methyl-D-erythritol 4-phosphate cytidylyltransferase (EC 2.7.7.60). Genes: ispDF (Namu_0867, C8XAB3)
  4-CDP-2-C-methyl-D-erythritol 2-phosphate = 2-C-methyl-D-erythritol 2,4-cyclic diphosphate + CMP [RHEA:23864]
  2-C-methyl-D-erythritol 4-phosphate + CTP + H(+) = 4-CDP-2-C-methyl-D-erythritol + diphosphate [RHEA:13429]
Step 5 of 6: (E)-4-hydroxy-3-methylbut-2-enyl-diphosphate synthase (flavodoxin) (EC 1.17.7.3). Genes: ispG (Namu_2185, C8XJ97)
  (2E)-4-hydroxy-3-methylbut-2-enyl diphosphate + oxidized [flavodoxin] + H2O + 2 H(+) = 2-C-methyl-D-erythritol 2,4-cyclic diphosphate + reduced [flavodoxin] [RHEA:43604]
Step 6 of 6: 4-hydroxy-3-methylbut-2-enyl diphosphate reductase (EC 1.17.7.4). Genes: ispH (Namu_4387, C8XKL7)
  dimethylallyl diphosphate + 2 oxidized [2Fe-2S]-[ferredoxin] + H2O = (2E)-4-hydroxy-3-methylbut-2-enyl diphosphate + 2 reduced [2Fe-2S]-[ferredoxin] + 2 H(+) [RHEA:24825]
  isopentenyl diphosphate + 2 oxidized [2Fe-2S]-[ferredoxin] + H2O = (2E)-4-hydroxy-3-methylbut-2-enyl diphosphate + 2 reduced [2Fe-2S]-[ferredoxin] + 2 H(+) [RHEA:24488]
